Organism: Salmonella enterica subsp. arizonae serovar 62:z4,z23:-. Proteins placed by automatic annotation (unreviewed entries).

Sub-pathway: ppGpp from GDP
Step 1 of 1: guanosine-3',5'-bis(diphosphate) 3'-diphosphatase (EC 3.1.7.2). Genes: SARI_03897 (A9MKM2)
  guanosine 3',5'-bis(diphosphate) + H2O = GDP + diphosphate + H(+) [RHEA:14253]

Pathway: ppGpp biosynthesis (purine metabolism) in Salmonella enterica subsp. arizonae serovar 62:z4,z23:-.
